MapMan bin: RNA biosynthesis > RNA polymerase II-dependent transcription > transcription co-activation > TFIId complex > TATA-box-binding component
Species: Allium sativum
Database: MapMan bin assignment (PLAZA 5.0)
Identifier: 15.3.4.2.1
Parent bin: RNA biosynthesis > RNA polymerase II-dependent transcription > transcription co-activation > TFIId complex

Genes assigned to this bin (3):
- Asa0G02541
- Asa1G04055
- Asa3G01049
